Chorismate biosynthesis in Candidatus Nitrosopumilus sediminis

Class: Metabolic intermediate biosynthesis. Proteins placed by automatic annotation (unreviewed entries).

Sub-pathway: chorismate from D-erythrose 4-phosphate and phosphoenolpyruvate
Step 3 of 7: 3-dehydroquinate dehydratase (EC 4.2.1.10). Genes: aroD (NSED_02795, K0BBL7)
  3-dehydroquinate = 3-dehydroshikimate + H2O [RHEA:21096]
Step 4 of 7: shikimate dehydrogenase (NADP(+)) (EC 1.1.1.25). Genes: aroE (NSED_02790, K0BA51)
  shikimate + NADP(+) = 3-dehydroshikimate + NADPH + H(+) [RHEA:17737]
Step 6 of 7: 3-phosphoshikimate 1-carboxyvinyltransferase (EC 2.5.1.19). Genes: aroA (NSED_02775, K0B8B2)
  3-phosphoshikimate + phosphoenolpyruvate = 5-O-(1-carboxyvinyl)-3-phosphoshikimate + phosphate [RHEA:21256]
Step 7 of 7: chorismate synthase (EC 4.2.3.5). Genes: aroC (NSED_02770, K0BBA5)
  5-O-(1-carboxyvinyl)-3-phosphoshikimate = chorismate + phosphate [RHEA:21020]
